Organism: Ruegeria meonggei. Proteins placed by automatic annotation (unreviewed entries).

Member: D-alanine--D-alanine ligase (EC 6.3.2.4). Genes: ddlB (RUM8411_00649, A0A1X6YFK8)
  2 D-alanine + ATP = D-alanyl-D-alanine + ADP + phosphate + H(+) [RHEA:11224]
Member: UDP-N-acetylmuramate dehydrogenase (EC 1.3.1.98). Genes: murB (RUM8411_00650, A0A1X6YFB2)
  UDP-N-acetyl-alpha-D-muramate + NADP(+) = UDP-N-acetyl-3-O-(1-carboxyvinyl)-alpha-D-glucosamine + NADPH + H(+) [RHEA:12248]
Member: glutamate racemase (EC 5.1.1.3). Genes: murI (RUM8411_03593, A0A1X7A517)
  L-glutamate = D-glutamate [RHEA:12813]
Member: UDP-N-acetylmuramoyl-L-alanine--D-glutamate ligase (EC 6.3.2.9). Genes: murD (RUM8411_00658, A0A1X6YF11)
  UDP-N-acetyl-alpha-D-muramoyl-L-alanine + D-glutamate + ATP = UDP-N-acetyl-alpha-D-muramoyl-L-alanyl-D-glutamate + ADP + phosphate + H(+) [RHEA:16429]
Member: UDP-N-acetylglucosamine 1-carboxyvinyltransferase (EC 2.5.1.7). Genes: murA_1 (RUM8411_01029, A0A1X6YM09), murA_2 (RUM8411_01457, A0A1X6YWH6)
  phosphoenolpyruvate + UDP-N-acetyl-alpha-D-glucosamine = UDP-N-acetyl-3-O-(1-carboxyvinyl)-alpha-D-glucosamine + phosphate [RHEA:18681]
Member: UDP-N-acetylmuramate--L-alanine ligase (EC 6.3.2.8). Genes: murC (RUM8411_00653, A0A1X6YFC2)
  UDP-N-acetyl-alpha-D-muramate + L-alanine + ATP = UDP-N-acetyl-alpha-D-muramoyl-L-alanine + ADP + phosphate + H(+) [RHEA:23372]
Member: UDP-N-acetylmuramoyl-L-alanyl-D-glutamate--2,6-diaminopimelate ligase (EC 6.3.2.13). Genes: murE (RUM8411_00661, A0A1X6YFY2)
  UDP-N-acetyl-alpha-D-muramoyl-L-alanyl-D-glutamate + meso-2,6-diaminopimelate + ATP = UDP-N-acetyl-alpha-D-muramoyl-L-alanyl-gamma-D-glutamyl-meso-2,6-diaminopimelate + ADP + phosphate + H(+) [RHEA:23676]
Member: peptidoglycan glycosyltransferase (EC 2.4.99.28). Genes: mrcA (RUM8411_00286, A0A1X6Y7Y3), pbpG_1 (RUM8411_01856, A0A1X6Z6B8), mrdB (RUM8411_02336, A0A1X6ZFK4), pbpG_2 (RUM8411_03023, A0A1X6ZUC9)
  [GlcNAc-(1->4)-Mur2Ac(oyl-L-Ala-gamma-D-Glu-L-Lys-D-Ala-D-Ala)](n)-di-trans,octa-cis-undecaprenyl diphosphate + beta-D-GlcNAc-(1->4)-Mur2Ac(oyl-L-Ala-gamma-D-Glu-L-Lys-D-Ala-D-Ala)-di-trans,octa-cis-undecaprenyl diphosphate = [GlcNAc-(1->4)-Mur2Ac(oyl-L-Ala-gamma-D-Glu-L-Lys-D-Ala-D-Ala)](n+1)-di-trans,octa-cis-undecaprenyl diphosphate + di-trans,octa-cis-undecaprenyl diphosphate + H(+) [RHEA:23708]
Member: UDP-N-acetylmuramoyl-tripeptide--D-alanyl-D-alanine ligase (EC 6.3.2.10). Genes: murF (RUM8411_00660, A0A1X6YF17)
  D-alanyl-D-alanine + UDP-N-acetyl-alpha-D-muramoyl-L-alanyl-gamma-D-glutamyl-meso-2,6-diaminopimelate + ATP = UDP-N-acetyl-alpha-D-muramoyl-L-alanyl-gamma-D-glutamyl-meso-2,6-diaminopimeloyl-D-alanyl-D-alanine + ADP + phosphate + H(+) [RHEA:28374]
Member: phospho-N-acetylmuramoyl-pentapeptide-transferase (EC 2.7.8.13). Genes: mraY (RUM8411_00659, A0A1X6YFX0)
  UDP-N-acetyl-alpha-D-muramoyl-L-alanyl-gamma-D-glutamyl-meso-2,6-diaminopimeloyl-D-alanyl-D-alanine + di-trans,octa-cis-undecaprenyl phosphate = di-trans,octa-cis-undecaprenyl diphospho-N-acetyl-alpha-D-muramoyl-L-alanyl-D-glutamyl-meso-2,6-diaminopimeloyl-D-alanyl-D-alanine + UMP [RHEA:28386]
Member: undecaprenyldiphospho-muramoylpentapeptide beta-N-acetylglucosaminyltransferase (EC 2.4.1.227). Genes: murG (RUM8411_00654, A0A1X6YFE4)
  di-trans,octa-cis-undecaprenyl diphospho-N-acetyl-alpha-D-muramoyl-L-alanyl-D-glutamyl-meso-2,6-diaminopimeloyl-D-alanyl-D-alanine + UDP-N-acetyl-alpha-D-glucosamine = di-trans,octa-cis-undecaprenyl diphospho-[N-acetyl-alpha-D-glucosaminyl-(1->4)]-N-acetyl-alpha-D-muramoyl-L-alanyl-D-glutamyl-meso-2,6-diaminopimeloyl-D-alanyl-D-alanine + UDP + H(+) [RHEA:31227]
Other members. Genes: dacC (RUM8411_00544, A0A1X6YD25), RUM8411_01972 (A0A1X6Z8F0), murJ (RUM8411_02353, A0A1X6ZFU0), erfK_1 (RUM8411_02316, A0A1X6ZGX9), RUM8411_02899 (A0A1X6ZR02), erfK_2 (RUM8411_03071, A0A1X6ZV67), erfK_3 (RUM8411_03420, A0A1X7A1K6), RUM8411_03726 (A0A1X7A655), RUM8411_03992 (A0A1X7AA35)

Pathway: peptidoglycan biosynthesis (cell wall biogenesis) in Ruegeria meonggei.
